# Cobalamin transport and metabolism - Streptomyces flavofungini
KEGG pathway sfp04980
Organism: Streptomyces flavofungini (Prokaryotes > Bacteria > Actinomycetota > Streptomyces)
The steps and any description are KEGG's general ones. This genome's genes are matched to them by orthology.
Class: Organismal Systems > Digestive system

Interactions and regulation (reference wiring, genes placed by orthology):
QUY26_11825 [MMAB] activates Cob(II)alamin by binding.
Cobamide coenzyme activates scpA/mutA.
Cobamide coenzyme binds meaB.
meaB binds scpA/mutA.

Genes:
QUY26_11825: cob(I)yrinic acid a,c-diamide adenosyltransferase [K00798; EC 2.5.1.17]
meaB (QUY26_11730): methylmalonyl Co-A mutase-associated GTPase MeaB [K07588; EC 3.6.5.-]
meaB (QUY26_34925): methylmalonyl Co-A mutase-associated GTPase MeaB [K07588; EC 3.6.5.-]
scpA (QUY26_34930): methylmalonyl-CoA mutase [K01847; EC 5.4.99.2]
mutA (QUY26_34935): methylmalonyl-CoA mutase small subunit [K01847; EC 5.4.99.2]
metH (QUY26_32460): methionine synthase [K00548; EC 2.1.1.13]
